DNA damage response > DNA repair polymerase activities > DNA polymerase zeta heterodimer > processivity subunit REV7
Brachypodium distachyon, MapMan bin assignment (PLAZA 5.0)

Identifier: 14.2.6.2
Parent bin: DNA damage response > DNA repair polymerase activities > DNA polymerase zeta heterodimer

Genes assigned to this bin (1):
- Bradi3g41645
